Organism: Homo sapiens

Components:
- TYK2 (Non-receptor tyrosine-protein kinase TYK2, UniProt P29597)
- METTL13 (eEF1A lysine and N-terminal methyltransferase, UniProt Q8N6R0)

hu.MAP: huMAP3_01418.1
Evidence: machine learning method evidence used in automatic assertion (ECO:0008004)

Complex: Predicted complex METTL13-TYK2
Complex Portal accession: CPX-16620